MAP kinase activation

Organism: Gallus gallus
Source: Reactome R-GGA-450294; GO: stress-activated MAPK cascade (GO:0051403)

Inferred computationally, by protein orthology, from the curated human pathway; names of forms and residue numbers follow that pathway's proteins.

Evidence (PubMed): 19196711, 17637696, 11242034, 11861597

Part of: MyD88 cascade initiated on plasma membrane; Toll Like Receptor 3 (TLR3) Cascade; TRAF6 mediated induction of NFkB and MAP kinases upon TLR7/8 or 9 activation; MyD88:MAL(TIRAP) cascade initiated on plasma membrane; TRIF (TICAM1)-mediated TLR4 signaling; Interleukin-17 signaling
Child pathways:
- JNK (c-Jun kinases) phosphorylation and activation mediated by activated human TAK1
- MAP3K8 (TPL2)-dependent MAPK1/3 activation
- activated TAK1 mediates p38 MAPK activation
- MAPK targets/ Nuclear events mediated by MAP kinases

Genes (sub-pathways included) (39): ATF1, ATF2, CWF19L1, DUSP3, DUSP4, FOS, IKBKB, IKBKG, IRAK2, JUN, LOC100858386, MAP2K3, MAP2K4, MAP2K6, MAP3K7, MAP3K8, MAPK10, MAPK14, MAPK3, MAPK8, MAPK9, MAPKAPK2, MKP3, NFKB1, RCJMB04_15e18, RCJMB04_15n4, RCJMB04_38f16, RPS27A, RPS6KA1, RPS6KA2, RPS6KA3, RPS6KA5, TAB1, TAB2, TAB3, TNIP2, TRAF6, UBA52, VRK3